IMP biosynthesis via salvage pathway in Fluviicola taffensis DSM 16823

Class: Purine metabolism. Proteins placed by automatic annotation (unreviewed entries).

Sub-pathway: IMP from hypoxanthine
Step 1 of 1: hypoxanthine phosphoribosyltransferase (EC 2.4.2.8). Genes: Fluta_2027 (F2IKB0)
  GMP + diphosphate = guanine + 5-phospho-alpha-D-ribose 1-diphosphate [RHEA:25424]
  IMP + diphosphate = hypoxanthine + 5-phospho-alpha-D-ribose 1-diphosphate [RHEA:17973]
